S-adenosyl-L-methionine biosynthesis in Actinomadura harenae

Class: Amino-acid biosynthesis. Proteins placed by automatic annotation (unreviewed entries).

Sub-pathway: S-adenosyl-L-methionine from L-methionine
Step 1 of 1: methionine adenosyltransferase (EC 2.5.1.6). Genes: metK (EBO15_32075, A0A3M2LNG4)
  L-methionine + ATP + H2O = S-adenosyl-L-methionine + phosphate + diphosphate [RHEA:21080]
